AGORA2 Cupriavidus metallidurans CH34: Transport, periplasmatic (part 1 of 2)
Organism: Cupriavidus metallidurans CH34
315 reactions.

reaction | equation | compartment | EC | gene rule | PMID
2-Dehydro-3-deoxy-D-gluconate diffusion extracellular to periplasm | 2-Dehydro-3-deoxy-D-gluconate [extracellular space] ⇌ 2-Dehydro-3-deoxy-D-gluconate [periplasm] | several | - | - | -
2-dehydro-3-deoxy-D-gluconate transport via proton symport, reversible, periplasmatic | 2-Dehydro-3-deoxy-D-gluconate [periplasm] + proton [periplasm] ⇌ 2-Dehydro-3-deoxy-D-gluconate [cytosol] + proton [cytosol] | several | - | - | -
2-Demethylmenaquinone 8 diffusion extracellular to periplasm | 2-Demethylmenaquinone 8 [extracellular space] ⇌ 2-Demethylmenaquinone 8 [periplasm] | several | - | - | -
2-Demethylmenaquinone 8 uptake via ABC transporter, periplasmatic | 2-Demethylmenaquinone 8 [periplasm] + ATP [cytosol] + Water [cytosol] → 2-Demethylmenaquinone 8 [cytosol] + ADP [cytosol] + proton [cytosol] + hydrogenphosphate [cytosol] | several | - | - | -
2-Hydroxyphenylacetate diffusion extracellular to periplasm | 2-Hydroxyphenylacetate [extracellular space] ⇌ 2-Hydroxyphenylacetate [periplasm] | several | - | - | -
2-Hydroxyphenylacetate transport in via proton symport reversible, periplasmatic | 2-Hydroxyphenylacetate [periplasm] + proton [periplasm] ⇌ 2-Hydroxyphenylacetate [cytosol] + proton [cytosol] | several | - | - | -
5-aminosalicylic acid (Mesalamine) diffusion extracellular to periplasm | 5-Aminosalicylic Acid (Mesalamine) [extracellular space] ⇌ 5-Aminosalicylic Acid (Mesalamine) [periplasm] | several | - | - | -
5-Aminosalicylic Acid (Mesalamine) transport via proton symport, periplasmatic | 5-Aminosalicylic Acid (Mesalamine) [periplasm] + proton [periplasm] ⇌ 5-Aminosalicylic Acid (Mesalamine) [cytosol] + proton [cytosol] | several | - | - | -
5-Fluorouracil diffusion extracellular to periplasm | 5-Fluorouracil [extracellular space] ⇌ 5-Fluorouracil [periplasm] | several | - | - | -
5-Fluorouracil transport via Faciliated Diffusion, periplasmatic | 5-Fluorouracil [periplasm] ⇌ 5-Fluorouracil [cytosol] | several | - | - | -
5-Methylthioadenosine diffusion extracellular to periplasm | 5-Methylthioadenosine [extracellular space] ⇌ 5-Methylthioadenosine [periplasm] | several | - | - | -
Transport of 5-S-Methyl-5-Thioadenosine, periplasmatic | 5-Methylthioadenosine [periplasm] ⇌ 5-Methylthioadenosine [cytosol] | several | - | - | -
7-Aminoclonazepam diffusion extracellular to periplasm | 7-Aminoclonazepam [extracellular space] ⇌ 7-Aminoclonazepam [periplasm] | several | - | - | -
7-Aminoclonazepam transport, reversible, hypothetical reaction, periplasmatic | 7-Aminoclonazepam [periplasm] ⇌ 7-Aminoclonazepam [cytosol] | several | - | - | -
4-Aminobenzoyl-Beta-Alanine diffusion extracellular to periplasm | 4-Aminobenzoyl-Beta-Alanine [extracellular space] ⇌ 4-Aminobenzoyl-Beta-Alanine [periplasm] | several | - | - | -
4-Aminobenzoyl-Beta-Alanine transport via proton symport, periplasmatic | 4-Aminobenzoyl-Beta-Alanine [periplasm] + proton [periplasm] ⇌ 4-Aminobenzoyl-Beta-Alanine [cytosol] + proton [cytosol] | several | - | - | -
acetoacetate diffusion extracellular to periplasm | Acetoacetate [extracellular space] ⇌ Acetoacetate [periplasm] | several | - | - | -
Acetoacetate Transport via Proton Symport, periplasmatic | Acetoacetate [periplasm] + proton [periplasm] ⇌ Acetoacetate [cytosol] + proton [cytosol] | several | - | - | -
N-acetyl-D-glucosamine diffusion extracellular to periplasm | N-acetyl-D-glucosamine [extracellular space] ⇌ N-acetyl-D-glucosamine [periplasm] | several | - | - | -
N-Acetyl-D-glucosamine transport via PEP:Pyr PTS, periplasmatic | N-acetyl-D-glucosamine [periplasm] + Phosphoenolpyruvate [cytosol] → N-acetyl-D-glucosamine 6-phosphate(2-) [cytosol] + Pyruvate [cytosol] | several | - | - | -
acetate diffusion extracellular to periplasm | Acetate [extracellular space] ⇌ Acetate [periplasm] | several | - | - | -
acetate transporter, periplasmatic | Acetate [periplasm] ⇌ Acetate [cytosol] | several | - | - | -
Adenosylcobalamin diffusion extracellular to periplasm | Adenosylcobalamin [extracellular space] ⇌ Adenosylcobalamin [periplasm] | several | - | - | -
Adenosylcobalamin transport via ABC system, periplasmatic | Adenosylcobalamin [periplasm] + ATP [cytosol] + Water [cytosol] → Adenosylcobalamin [cytosol] + ADP [cytosol] + proton [cytosol] + hydrogenphosphate [cytosol] | several | - | - | -
2-Oxoglutarate diffusion extracellular to periplasm | 2-Oxoglutarate [extracellular space] ⇌ 2-Oxoglutarate [periplasm] | several | - | - | -
2-oxoglutarate reversible transport via symport, periplasmatic | 2-Oxoglutarate [periplasm] + proton [periplasm] ⇌ 2-Oxoglutarate [cytosol] + proton [cytosol] | several | - | - | -
L-alanyl-L-aspartate diffusion extracellular to periplasm | L-alanyl-L-aspartate [extracellular space] ⇌ L-alanyl-L-aspartate [periplasm] | several | - | - | -
L-alanyl-L-aspartate transport via ABC system, periplasmatic | L-alanyl-L-aspartate [periplasm] + ATP [cytosol] + Water [cytosol] → ADP [cytosol] + L-alanyl-L-aspartate [cytosol] + proton [cytosol] + hydrogenphosphate [cytosol] | several | - | - | -
L-alanyl-L-glutamine diffusion extracellular to periplasm | L-alanyl-L-glutamine [extracellular space] ⇌ L-alanyl-L-glutamine [periplasm] | several | - | - | -
L-alanyl-L-glutamine transport via ABC system, periplasmatic | L-alanyl-L-glutamine [periplasm] + ATP [cytosol] + Water [cytosol] → ADP [cytosol] + L-alanyl-L-glutamine [cytosol] + proton [cytosol] + hydrogenphosphate [cytosol] | several | - | - | -
L-alanyl-L-glutamate diffusion extracellular to periplasm | L-alanyl-L-glutamate [extracellular space] ⇌ L-alanyl-L-glutamate [periplasm] | several | - | - | -
L-alanyl-L-glutamate transport via ABC system, periplasmatic | L-alanyl-L-glutamate [periplasm] + ATP [cytosol] + Water [cytosol] → ADP [cytosol] + L-alanyl-L-glutamate [cytosol] + proton [cytosol] + hydrogenphosphate [cytosol] | several | - | - | -
L-alanylglycine diffusion extracellular to periplasm | L-alanylglycine [extracellular space] ⇌ L-alanylglycine [periplasm] | several | - | - | -
L-alanylglycine transport via ABC system, periplasmatic | L-alanylglycine [periplasm] + ATP [cytosol] + Water [cytosol] → ADP [cytosol] + L-alanylglycine [cytosol] + proton [cytosol] + hydrogenphosphate [cytosol] | several | - | - | -
L-alanyl-L-histidine diffusion extracellular to periplasm | L-alanyl-L-histidine [extracellular space] ⇌ L-alanyl-L-histidine [periplasm] | several | - | - | -
L-alanyl-L-histidine transport via ABC system, periplasmatic | L-alanyl-L-histidine [periplasm] + ATP [cytosol] + Water [cytosol] → ADP [cytosol] + L-alanyl-L-histidine [cytosol] + proton [cytosol] + hydrogenphosphate [cytosol] | several | - | - | -
L-alanyl-L-leucine diffusion extracellular to periplasm | L-alanyl-L-leucine [extracellular space] ⇌ L-alanyl-L-leucine [periplasm] | several | - | - | -
L-alanyl-L-leucine transport via ABC system, periplasmatic | L-alanyl-L-leucine [periplasm] + ATP [cytosol] + Water [cytosol] → ADP [cytosol] + L-alanyl-L-leucine [cytosol] + proton [cytosol] + hydrogenphosphate [cytosol] | several | - | - | -
L-alanyl-L-threonine diffusion extracellular to periplasm | L-alanyl-L-threonine [extracellular space] ⇌ L-alanyl-L-threonine [periplasm] | several | - | - | -
L-alanyl-L-threonine transport via ABC system, periplasmatic | L-alanyl-L-threonine [periplasm] + ATP [cytosol] + Water [cytosol] → ADP [cytosol] + L-alanyl-L-threonine [cytosol] + proton [cytosol] + hydrogenphosphate [cytosol] | several | - | - | -
7-Amino Nitrozepam diffusion extracellular to periplasm | 7-Amino Nitrozepam [extracellular space] ⇌ 7-Amino Nitrozepam [periplasm] | several | - | - | -
7-Amino Nitrozepam transport, reversible, hypothetical reaction, periplasmatic | 7-Amino Nitrozepam [periplasm] ⇌ 7-Amino Nitrozepam [cytosol] | several | - | - | -
D-Arabinose diffusion extracellular to periplasm | D-Arabinose [extracellular space] ⇌ D-Arabinose [periplasm] | several | - | - | -
D-Arabinose transport via proton symport, periplasmatic | D-Arabinose [periplasm] + proton [periplasm] ⇌ D-Arabinose [cytosol] + proton [cytosol] | several | - | - | -
Arbutin diffusion extracellular to periplasm | Arbutin [extracellular space] ⇌ Arbutin [periplasm] | several | - | - | -
arbutin transport via PEP:Pyr PTS, periplasmatic | Arbutin [periplasm] + Phosphoenolpyruvate [cytosol] → Arbutin 6-phosphate [cytosol] + Pyruvate [cytosol] | several | - | - | -
L-asparagine diffusion extracellular to periplasm | L-asparagine [extracellular space] ⇌ L-asparagine [periplasm] | several | - | - | -
L-asparagine reversible transport via proton symport, periplasmatic | L-asparagine [periplasm] + proton [periplasm] ⇌ L-asparagine [cytosol] + proton [cytosol] | several | - | - | -
arsenite diffusion extracellular to periplasm | arsenite [extracellular space] ⇌ arsenite [periplasm] | several | - | - | -
arsenite transport via diffusion, periplasmatic | arsenite [periplasm] ⇌ arsenite [cytosol] | several | - | - | -
arsenate diffusion extracellular to periplasm | arsenate [extracellular space] ⇌ arsenate [periplasm] | several | - | - | -
Arsenate transport via permease, periplasmatic | arsenate [periplasm] ⇌ arsenate [cytosol] | several | - | - | -
L-aspartate diffusion extracellular to periplasm | L-aspartate [extracellular space] ⇌ L-aspartate [periplasm] | several | - | - | -
L-aspartate transport via ABC system, periplasmatic | L-aspartate [periplasm] + ATP [cytosol] + Water [cytosol] → ADP [cytosol] + L-aspartate [cytosol] + proton [cytosol] + hydrogenphosphate [cytosol] | several | 3.6.3.21 | - | -
Aspartate transport via proton symport (2 H), periplasmatic | L-aspartate [periplasm] + 2 proton [periplasm] ⇌ L-aspartate [cytosol] + 2 proton [cytosol] | several | - | - | -
(R)-3-hydroxybutyrate diffusion extracellular to periplasm | (R)-3-hydroxybutyrate [extracellular space] ⇌ (R)-3-hydroxybutyrate [periplasm] | several | - | - | -
Transport of (R)-3-hydroxybutanoate [extraorganism-cytosol](passive), periplasmatic | (R)-3-hydroxybutyrate [periplasm] ⇌ (R)-3-hydroxybutyrate [cytosol] | several | - | - | -
butanesulfonate diffusion extracellular to periplasm | butanesulfonate [extracellular space] ⇌ butanesulfonate [periplasm] | several | - | - | -
butanesulfonate transport via ABC system, periplasmatic | ATP [cytosol] + butanesulfonate [periplasm] + Water [cytosol] → ADP [cytosol] + butanesulfonate [cytosol] + proton [cytosol] + hydrogenphosphate [cytosol] | several | - | - | -
butyrate diffusion extracellular to periplasm | Butyrate [extracellular space] ⇌ Butyrate [periplasm] | several | - | - | -
Butyrate Transport via Proton Symport, Reversible, periplasmatic | Butyrate [periplasm] + proton [periplasm] ⇌ Butyrate [cytosol] + proton [cytosol] | several | - | - | -
Benzamide transport via proton symport, periplasm | Benzamide [periplasm] + proton [periplasm] ⇌ Benzamide [cytosol] + proton [cytosol] | several | - | - | -
Balsalazide diffusion extracellular to periplasm | Balsalazide [extracellular space] ⇌ Balsalazide [periplasm] | several | - | - | -
Balsalazide transport via proton symport, periplasmatic | Balsalazide [periplasm] + proton [periplasm] ⇌ Balsalazide [cytosol] + proton [cytosol] | several | - | - | -
beta-glucuronidase reaction product export Benzoate, periplasmatic | benzoate [cytosol] → benzoate [periplasm] | several | - | - | -
benzoate diffusion extracellular to periplasm | benzoate [extracellular space] ⇌ benzoate [periplasm] | several | - | - | -
calcium(2+) diffusion extracellular to periplasm | calcium(2+) [extracellular space] ⇌ calcium(2+) [periplasm] | several | 3.6.3.8 | - | -
Calcium transport via proton antiport, irreversible, periplasmatic | calcium(2+) [periplasm] + proton [cytosol] → calcium(2+) [cytosol] + proton [periplasm] | several | - | - | -
Cob(I)alamin diffusion extracellular to periplasm | Cob(I)alamin [extracellular space] ⇌ Cob(I)alamin [periplasm] | several | - | - | -
Cob(1)alamin transport via ABC system, periplasmatic | ATP [cytosol] + Cob(I)alamin [periplasm] + Water [cytosol] → ADP [cytosol] + Cob(I)alamin [cytosol] + proton [cytosol] + hydrogenphosphate [cytosol] | several | 3.6.3.33 | - | -
Cob(II)alamin diffusion extracellular to periplasm | Cob(II)alamin [extracellular space] ⇌ Cob(II)alamin [periplasm] | several | - | - | -
Cob(II)alamin transport via ABC system, periplasmatic | ATP [cytosol] + Cob(II)alamin [periplasm] + Water [cytosol] → ADP [cytosol] + Cob(II)alamin [cytosol] + proton [cytosol] + hydrogenphosphate [cytosol] | several | - | - | -
cadmium transport out via ABC system, periplasmatic | ATP [cytosol] + Cadmium [cytosol] + Water [cytosol] → ADP [cytosol] + Cadmium [periplasm] + proton [cytosol] + hydrogenphosphate [cytosol] | several | - | - | -
cadmium transport out via antiport, reversible, periplasmatic | Cadmium [cytosol] + proton [periplasm] + potassium [periplasm] ⇌ Cadmium [periplasm] + proton [cytosol] + potassium [cytosol] | several | - | - | -
Cadmium diffusion extracellular to periplasm | Cadmium [extracellular space] ⇌ Cadmium [periplasm] | several | - | - | -
potassium transport via uniport reversible (facilitated diffusion), periplasmatic | potassium [periplasm] ⇌ potassium [cytosol] | several | - | - | -
ZN2t4, periplasmatic | proton [periplasm] + potassium [periplasm] + Zinc [cytosol] ⇌ proton [cytosol] + potassium [cytosol] + Zinc [periplasm] | several | - | - | -
Zinc diffusion extracellular to periplasm | Zinc [extracellular space] ⇌ Zinc [periplasm] | several | - | - | -
L-cysteinylglycine diffusion extracellular to periplasm | L-cysteinylglycine [extracellular space] ⇌ L-cysteinylglycine [periplasm] | several | - | - | -
L-cysteinylglycine transport via ABC system, periplasmatic | ATP [cytosol] + L-cysteinylglycine [periplasm] + Water [cytosol] → ADP [cytosol] + L-cysteinylglycine [cytosol] + proton [cytosol] + hydrogenphosphate [cytosol] | several | - | - | -
Chloramphenicol diffusion extracellular to periplasm | Chloramphenicol [extracellular space] ⇌ Chloramphenicol [periplasm] | several | - | - | -
Chloramphenicol transport, reversible, hypothetical reaction, periplasmatic | Chloramphenicol [periplasm] ⇌ Chloramphenicol [cytosol] | several | - | - | -
Citrate diffusion extracellular to periplasm | Citrate [extracellular space] ⇌ Citrate [periplasm] | several | - | - | -
citrate transport in via proton symport, periplasmatic | Citrate [periplasm] + proton [periplasm] → Citrate [cytosol] + proton [cytosol] | several | - | - | -
Chloride diffusion extracellular to periplasm | Chloride [extracellular space] ⇌ Chloride [periplasm] | several | - | - | -
Major Facilitator(MFS) TCDB:2.A.1.14.6, periplasmatic | Chloride [periplasm] ⇌ Chloride [cytosol] | several | - | - | -
carbon dioxide diffusion extracellular to periplasm | Carbon dioxide [extracellular space] ⇌ Carbon dioxide [periplasm] | several | - | - | -
CO2 Transporter via Diffusion, periplasmatic | Carbon dioxide [periplasm] ⇌ Carbon dioxide [cytosol] | several | - | - | -
Co2+ diffusion extracellular to periplasm | Co2+ [extracellular space] ⇌ Co2+ [periplasm] | several | - | - | -
cobalt transport in/out via permease (no H+), periplasmatic | Co2+ [cytosol] ⇌ Co2+ [periplasm] | several | - | - | -
Cu2+ diffusion extracellular to periplasm | Cu2+ [extracellular space] ⇌ Cu2+ [periplasm] | several | - | - | -
Copper transport via ABC system, periplasmatic | ATP [cytosol] + Cu2+ [periplasm] + Water [cytosol] → ADP [cytosol] + Cu2+ [cytosol] + proton [cytosol] + hydrogenphosphate [cytosol] | several | - | - | -
Copper export via ATPase, periplasmatic | ATP [cytosol] + Cu2+ [cytosol] + Water [cytosol] → ADP [cytosol] + Cu2+ [periplasm] + proton [cytosol] + hydrogenphosphate [cytosol] | several | - | - | -
Clonazepam diffusion extracellular to periplasm | Clonazepam [extracellular space] ⇌ Clonazepam [periplasm] | several | - | - | -
Clonazepam transport, reversible, hypothetical reaction, periplasmatic | Clonazepam [periplasm] ⇌ Clonazepam [cytosol] | several | - | - | -
laurate diffusion extracellular to periplasm | laurate [extracellular space] ⇌ laurate [periplasm] | several | - | - | -
Fatty acid (dodecanoate) transport via facilitated irreversible diffusion, periplasmatic | laurate [periplasm] ⇌ laurate [cytosol] | several | - | - | -
ethanesulfonate diffusion extracellular to periplasm | ethanesulfonate [extracellular space] ⇌ ethanesulfonate [periplasm] | several | - | - | -
ethanesulfonate transport via ABC system, periplasmatic | ATP [cytosol] + ethanesulfonate [periplasm] + Water [cytosol] → ADP [cytosol] + ethanesulfonate [cytosol] + proton [cytosol] + hydrogenphosphate [cytosol] | several | - | - | -
5-Fluorocytosine diffusion extracellular to periplasm | 5-Fluorocytosine [extracellular space] ⇌ 5-Fluorocytosine [periplasm] | several | - | - | -
5-fluorocytosine transport via Faciliated Diffusion, periplasmatic | 5-Fluorocytosine [periplasm] ⇌ 5-Fluorocytosine [cytosol] | several | - | - | -
Fe2+ diffusion extracellular to periplasm | Fe2+ [extracellular space] ⇌ Fe2+ [periplasm] | several | - | - | -
iron (II) transport via ABC system, periplasmatic | ATP [cytosol] + Fe2+ [periplasm] + Water [cytosol] → ADP [cytosol] + Fe2+ [cytosol] + proton [cytosol] + hydrogenphosphate [cytosol] | several | - | - | -
Fe3+ diffusion extracellular to periplasm | Fe3+ [extracellular space] ⇌ Fe3+ [periplasm] | several | - | - | -
iron (III) transport via ABC system, periplasmatic | ATP [cytosol] + Fe3+ [periplasm] + Water [cytosol] → ADP [cytosol] + Fe3+ [cytosol] + proton [cytosol] + hydrogenphosphate [cytosol] | several | 3.6.3.30 | - | -
D-Fructose diffusion extracellular to periplasm | D-Fructose [extracellular space] ⇌ D-Fructose [periplasm] | several | - | - | -
D-fructose transport via PEP:Pyr PTS, periplasmatic | D-Fructose [periplasm] + Phosphoenolpyruvate [cytosol] → D-Fructose 1-phosphate [cytosol] + Pyruvate [cytosol] | several | - | - | -
Fumarate diffusion extracellular to periplasm | Fumarate [extracellular space] ⇌ Fumarate [periplasm] | several | - | - | -
Fumarate transport via proton symport (2 H), periplasmatic | Fumarate [periplasm] + 2 proton [periplasm] → Fumarate [cytosol] + 2 proton [cytosol] | several | - | - | -
Fumarate transport via diffusion, periplasmatic | Fumarate [cytosol] ⇌ Fumarate [periplasm] | several | - | - | -
D-Galactarate diffusion extracellular to periplasm | D-Galactarate [extracellular space] ⇌ D-Galactarate [periplasm] | several | - | - | -
galactarate transport in via proton symport, periplasmatic | D-Galactarate [periplasm] + proton [periplasm] ⇌ D-Galactarate [cytosol] + proton [cytosol] | several | - | - | -
galactitol diffusion extracellular to periplasm | galactitol [extracellular space] ⇌ galactitol [periplasm] | several | - | - | -
Galactitol transport via PEP:Pyr PTS, periplasmatic | galactitol [periplasm] + Phosphoenolpyruvate [cytosol] → Galactitol 1-phosphate [cytosol] + Pyruvate [cytosol] | several | - | - | -
D-Glucosamine diffusion extracellular to periplasm | D-Glucosamine [extracellular space] ⇌ D-Glucosamine [periplasm] | several | - | - | -
D-glucosamine transport via PEP:Pyr PTS, periplasmatic | D-Glucosamine [periplasm] + Phosphoenolpyruvate [cytosol] → D-Glucosamine 6-phosphate [cytosol] + Pyruvate [cytosol] | several | - | - | -
glycolaldehyde diffusion extracellular to periplasm | glycolaldehyde [extracellular space] ⇌ glycolaldehyde [periplasm] | several | - | - | -
Glycoaldehydye reversible transport, periplasmatic | glycolaldehyde [periplasm] ⇌ glycolaldehyde [cytosol] | several | - | - | -
D-glucarate(2-) diffusion extracellular to periplasm | D-glucarate(2-) [extracellular space] ⇌ D-glucarate(2-) [periplasm] | several | - | - | -
glucarate transport in via proton symport, periplasmatic | D-glucarate(2-) [periplasm] + proton [periplasm] ⇌ D-glucarate(2-) [cytosol] + proton [cytosol] | several | - | - | -
D-glucose diffusion extracellular to periplasm | D-glucose [extracellular space] ⇌ D-glucose [periplasm] | several | - | - | -
D-glucose transport via PEP:Pyr PTS, periplasmatic | D-glucose [periplasm] + Phosphoenolpyruvate [cytosol] → D-Glucose 6-phosphate [cytosol] + Pyruvate [cytosol] | several | - | - | -
L-glutamate diffusion extracellular to periplasm | L-glutamate [extracellular space] ⇌ L-glutamate [periplasm] | several | - | - | -
L-glutamate transport via ABC system, periplasmatic | ATP [cytosol] + L-glutamate [periplasm] + Water [cytosol] → ADP [cytosol] + L-glutamate [cytosol] + proton [cytosol] + hydrogenphosphate [cytosol] | several | 3.6.3.21 | - | -
Glycyl-L-asparagine diffusion extracellular to periplasm | Glycyl-L-asparagine [extracellular space] ⇌ Glycyl-L-asparagine [periplasm] | several | - | - | -
Glycyl-L-asparagine transport via ABC system, periplasmatic | ATP [cytosol] + Glycyl-L-asparagine [periplasm] + Water [cytosol] → ADP [cytosol] + Glycyl-L-asparagine [cytosol] + proton [cytosol] + hydrogenphosphate [cytosol] | several | - | - | -
Glycyl-L-aspartate diffusion extracellular to periplasm | Glycyl-L-aspartate [extracellular space] ⇌ Glycyl-L-aspartate [periplasm] | several | - | - | -
Glycyl-L-aspartate transport via ABC system, periplasmatic | ATP [cytosol] + Glycyl-L-aspartate [periplasm] + Water [cytosol] → ADP [cytosol] + Glycyl-L-aspartate [cytosol] + proton [cytosol] + hydrogenphosphate [cytosol] | several | - | - | -
glycine betaine diffusion extracellular to periplasm | glycine betaine [extracellular space] ⇌ glycine betaine [periplasm] | several | - | - | -
Glycine betaine transport via ABC system, periplasmatic | ATP [cytosol] + glycine betaine [periplasm] + Water [cytosol] → ADP [cytosol] + glycine betaine [cytosol] + proton [cytosol] + hydrogenphosphate [cytosol] | several | - | - | -
Glycerol 3-phosphate diffusion extracellular to periplasm | Glycerol 3-phosphate [extracellular space] ⇌ Glycerol 3-phosphate [periplasm] | several | - | - | -
sn-Glycerol 3-phosphate transport via ABC system, periplasmatic | ATP [cytosol] + Glycerol 3-phosphate [periplasm] + Water [cytosol] → ADP [cytosol] + Glycerol 3-phosphate [cytosol] + proton [cytosol] + hydrogenphosphate [cytosol] | several | 3.6.3.20 | - | -
Gly-Cys diffusion extracellular to periplasm | Gly-Cys [extracellular space] ⇌ Gly-Cys [periplasm] | several | - | - | -
Gly-Cys ABC transporter, periplasmatic | ATP [cytosol] + Gly-Cys [periplasm] + Water [cytosol] → ADP [cytosol] + Gly-Cys [cytosol] + proton [cytosol] + hydrogenphosphate [cytosol] | several | - | - | -
Glycyl-L-glutamine diffusion extracellular to periplasm | Glycyl-L-glutamine [extracellular space] ⇌ Glycyl-L-glutamine [periplasm] | several | - | - | -
Glycyl-L-glutamine transport via ABC system, periplasmatic | ATP [cytosol] + Glycyl-L-glutamine [periplasm] + Water [cytosol] → ADP [cytosol] + Glycyl-L-glutamine [cytosol] + proton [cytosol] + hydrogenphosphate [cytosol] | several | - | - | -
Glycyl-L-glutamate diffusion extracellular to periplasm | Glycyl-L-glutamate [extracellular space] ⇌ Glycyl-L-glutamate [periplasm] | several | - | - | -
Glycyl-L-glutamate transport via ABC system, periplasmatic | ATP [cytosol] + Glycyl-L-glutamate [periplasm] + Water [cytosol] → ADP [cytosol] + Glycyl-L-glutamate [cytosol] + proton [cytosol] + hydrogenphosphate [cytosol] | several | - | - | -
Glycylleucine diffusion extracellular to periplasm | Glycylleucine [extracellular space] ⇌ Glycylleucine [periplasm] | several | - | - | -
Transport of Glycylleucine by the Apical Pept1 Amino Acid Transporters, periplasmatic | Glycylleucine [periplasm] + proton [periplasm] → Glycylleucine [cytosol] + proton [cytosol] | several | - | - | -
Glycyl-L-methionine diffusion extracellular to periplasm | Glycyl-L-methionine [extracellular space] ⇌ Glycyl-L-methionine [periplasm] | several | - | - | -
Glycyl-L-methionine transport via ABC system, periplasmatic | ATP [cytosol] + Glycyl-L-methionine [periplasm] + Water [cytosol] → ADP [cytosol] + Glycyl-L-methionine [cytosol] + proton [cytosol] + hydrogenphosphate [cytosol] | several | - | - | -
Glycylphenylalanine diffusion extracellular to periplasm | Glycylphenylalanine [extracellular space] ⇌ Glycylphenylalanine [periplasm] | several | - | - | -
Glycyl-L-phenylalanine transport via ABC system, periplasmatic | ATP [cytosol] + Glycylphenylalanine [periplasm] + Water [cytosol] → ADP [cytosol] + Glycylphenylalanine [cytosol] + proton [cytosol] + hydrogenphosphate [cytosol] | several | - | - | -
Glycylproline diffusion extracellular to periplasm | Glycylproline [extracellular space] ⇌ Glycylproline [periplasm] | several | - | - | -
Glycyl-L-proline transport via ABC system, periplasmatic | ATP [cytosol] + Glycylproline [periplasm] + Water [cytosol] → ADP [cytosol] + Glycylproline [cytosol] + proton [cytosol] + hydrogenphosphate [cytosol] | several | - | - | -
Glycyl-L-tyrosine diffusion extracellular to periplasm | Glycyl-L-tyrosine [extracellular space] ⇌ Glycyl-L-tyrosine [periplasm] | several | - | - | -
Glycyl-L-tyrosine transport via ABC system, periplasmatic | ATP [cytosol] + Glycyl-L-tyrosine [periplasm] + Water [cytosol] → ADP [cytosol] + Glycyl-L-tyrosine [cytosol] + proton [cytosol] + hydrogenphosphate [cytosol] | several | - | - | -
Water diffusion extracellular to periplasm | Water [extracellular space] ⇌ Water [periplasm] | several | - | - | -
H2O Transport via Diffusion, periplasmatic | Water [periplasm] ⇌ Water [cytosol] | several | - | - | -
Hexadecanoate (n-C16:0) diffusion extracellular to periplasm | Hexadecanoate (n-C16:0) [extracellular space] ⇌ Hexadecanoate (n-C16:0) [periplasm] | several | - | - | -
Hexadecanoate transport via proton symport, periplasmatic | proton [periplasm] + Hexadecanoate (n-C16:0) [periplasm] → proton [cytosol] + Hexadecanoate (n-C16:0) [cytosol] | several | - | - | -
hexanesulfonate diffusion extracellular to periplasm | hexanesulfonate [extracellular space] ⇌ hexanesulfonate [periplasm] | several | - | - | -
hexanesulfonate transport via ABC system, periplasmatic | ATP [cytosol] + Water [cytosol] + hexanesulfonate [periplasm] → ADP [cytosol] + proton [cytosol] + hexanesulfonate [cytosol] + hydrogenphosphate [cytosol] | several | - | - | -